Homologous recombination - Chlorella variabilis
KEGG pathway cvr03440
Organism: Chlorella variabilis (Eukaryotes > Plants > Green algae > Trebouxiophyceae)
The steps and any description are KEGG's general ones. This genome's genes are matched to them by orthology.
Class: Genetic Information Processing > Replication and repair

Genes:
* CHLNCDRAFT_139495: hypothetical protein [K10865]
* CHLNCDRAFT_57565: hypothetical protein [K15362; EC 5.6.2.3]
* CHLNCDRAFT_136604: hypothetical protein [K10881]
* CHLNCDRAFT_30347: hypothetical protein [K07466]
* CHLNCDRAFT_59111: hypothetical protein [K07466]
* CHLNCDRAFT_140549: hypothetical protein [K10739]
* CHLNCDRAFT_140465: hypothetical protein [K10740]
* CHLNCDRAFT_133185: hypothetical protein [K10871]
* CHLNCDRAFT_55170: hypothetical protein [K10879]
* CHLNCDRAFT_136249: hypothetical protein [K10875; EC 5.6.2.-]
* CHLNCDRAFT_143830: hypothetical protein [K10877; EC 5.6.2.-]
* CHLNCDRAFT_137624: hypothetical protein [K02327; EC 2.7.7.7]
* CHLNCDRAFT_140309: DNA polymerase delta subunit [K02327; EC 2.7.7.7]
* CHLNCDRAFT_35821: hypothetical protein [K02328]
* CHLNCDRAFT_141301: hypothetical protein [K03504]
* CHLNCDRAFT_15250: hypothetical protein [K03505]
* CHLNCDRAFT_36987: hypothetical protein [K10901; EC 5.6.2.4]
* CHLNCDRAFT_27302: hypothetical protein [K03165; EC 5.6.2.1]
* CHLNCDRAFT_53167: hypothetical protein [K03165; EC 5.6.2.1]
* CHLNCDRAFT_135296: hypothetical protein [K08991; EC 3.1.22.-]
* CHLNCDRAFT_144716: hypothetical protein
